Organism: Theobroma cacao

Inferred computationally, by protein orthology, from the curated rice pathway; names of forms and residue numbers follow that pathway's proteins.

Steps (the source gives no order):

Reaction 1: Expression of XXT1
Outputs: Homologues of XXT1
Location: cell wall
Where:
  Homologues of XXT1 = any of TCM_021207, TCM_004623

Reaction 2: Expression of EXPA17
Outputs: TCM_016142
Location: cell wall

Reaction 3: Expression of FH1
Outputs: Homologues of FH1
Location: plasma membrane
Where:
  Homologues of FH1 = any of TCM_002581, TCM_019830

Reaction 4: Expression of SNDP1
Outputs: TCM_000307
Location: plasma membrane

Reaction 5: Expression of AUX1
Outputs: TCM_042567
Location: plasma membrane

Reaction 6: Expression of NOX3
Outputs: TCM_041962
Location: plasma membrane

Reaction 7: Expression of ABIL2
Outputs: Homologues of PP2C-like
Location: cytosol
Where:
  Homologues of PP2C-like = any of TCM_037599, TCM_029087, TCM_037332

Reaction 8: Expression of SAPK10
Outputs: Homologues of SnRK2-like
Location: cytosol
Where:
  Homologues of SnRK2-like = any of TCM_000556, TCM_006995

Members (13): TCM_000307, TCM_000556, TCM_002581, TCM_004623, TCM_006995, TCM_016142, TCM_019830, TCM_021207, TCM_029087, TCM_037332, TCM_037599, TCM_041962, TCM_042567

These steps make up the pathway: Development of root hair
Plant Reactome R-TCA-9639861; GO: root hair cell development (GO:0080147)

Part of: Root structure development